Lipid IV(A) biosynthesis in Hyphomicrobium denitrificans ATCC 51888

Class: Glycolipid biosynthesis. Proteins placed by automatic annotation (unreviewed entries).

Sub-pathway: lipid IV(A) from (3R)-3-hydroxytetradecanoyl-[acyl-carrier-protein] and UDP-N-acetyl-alpha-D-glucosamine
Step 1 of 6: acyl-[acyl-carrier-protein]--UDP-N-acetylglucosamine O-acyltransferase (EC 2.3.1.129). Genes: lpxA (Hden_1907, D8JZA6)
  a (3R)-hydroxyacyl-[ACP] + UDP-N-acetyl-alpha-D-glucosamine = a UDP-3-O-[(3R)-3-hydroxyacyl]-N-acetyl-alpha-D-glucosamine + holo-[ACP] [RHEA:67812]
Step 2 of 6: UDP-3-O-acyl-N-acetylglucosamine deacetylase (EC 3.5.1.108). Genes: lpxC (Hden_0250, D8JQS3)
  a UDP-3-O-[(3R)-3-hydroxyacyl]-N-acetyl-alpha-D-glucosamine + H2O = a UDP-3-O-[(3R)-3-hydroxyacyl]-alpha-D-glucosamine + acetate [RHEA:67816]
Step 6 of 6: tetraacyldisaccharide 4'-kinase (EC 2.7.1.130). Genes: lpxK (Hden_2588, D8JT66)
  a lipid A disaccharide + ATP = a lipid IVA + ADP + H(+) [RHEA:67840]
